# RNA processing > organelle machinery > pre-mRNA splicing > plastidial RNA splicing > group-II intron splicing > splicing factor (WSL4)

Organism: Phyllostachys edulis
Source: MapMan bin assignment (PLAZA 5.0)

Genes assigned to this bin (1):
- PH02Gene09392

Identifier: 16.11.4.1.1.11
Parent bin: RNA processing > organelle machinery > pre-mRNA splicing > plastidial RNA splicing > group-II intron splicing
